Organism: Cucumis sativus L.
Source: MapMan bin assignment (PLAZA 5.0)

Kinase component beta-AURORA (1):
CsaV3_3G009520

Component INCENP/WYRD (1):
CsaV3_7G011380

Component BORR (2):
CsaV3_6G045820, CsaV3_5G036000

MapMan bin: Cell cycle organisation > mitosis and meiosis > chromosome segregation > centromere assembly and maintenance > chromosome passenger complex (CPC)
Identifier: 13.3.2.2.1
Parent bin: Cell cycle organisation > mitosis and meiosis > chromosome segregation > centromere assembly and maintenance
Child terms with annotated genes: Cell cycle organisation > mitosis and meiosis > chromosome segregation > centromere assembly and maintenance > chromosome passenger complex (CPC) > kinase component beta-AURORA (1); Cell cycle organisation > mitosis and meiosis > chromosome segregation > centromere assembly and maintenance > chromosome passenger complex (CPC) > component INCENP/WYRD (1); Cell cycle organisation > mitosis and meiosis > chromosome segregation > centromere assembly and maintenance > chromosome passenger complex (CPC) > component BORR (2)
